A KEGG organism pathway
Organism: Cronobacter muytjensii (Prokaryotes > Bacteria > Enterobacteria > Cronobacter)
The steps and any description are KEGG's general ones. This genome's genes are matched to them by orthology.

[Genes]
- AFK63_02010: hypothetical protein [K12340]
- secD (AFK63_13715): preprotein translocase subunit SecD [K03072]
- AFK63_13710: preprotein translocase subunit SecF [K03074]
- secE (AFK63_16985): preprotein translocase subunit SecE [K03073]
- secG (AFK63_16370): preprotein translocase subunit SecG [K03075]
- secY (AFK63_00495): preprotein translocase subunit SecY [K03076]
- yajC (AFK63_13720): preprotein translocase subunit YajC [K03210]
- AFK63_18320: insertase [K03217]
- secA (AFK63_14950): preprotein translocase subunit SecA [K03070; EC 7.4.2.8]
- AFK63_14955: secretion protein [K13301]
- AFK63_19720: cell division protein FtsY [K03110]
- AFK63_19030: preprotein translocase subunit SecB [K03071]
- AFK63_03180: signal recognition particle [K03106; EC 3.6.5.4]
- AFK63_17125: preprotein translocase subunit SecA [K03116]
- AFK63_17120: preprotein translocase [K03117]
- AFK63_17115: twin-arginine protein translocation system subunit TatC [K03118]
- tatE (AFK63_12920): preprotein translocase subunit SecE [K03425]
- AFK63_08900: type IV secretion protein Rhs [K11904]
- AFK63_17975: type IV secretion protein Rhs [K11904]
- AFK63_18030: type IV secretion protein Rhs [K11904]
- AFK63_14275: Hcp family T6SS protein CtsH1 [K11903]
- AFK63_18135: hypothetical protein [K11903]
- AFK63_19175: Hcp1 family type VI secretion system effector [K11903]
- AFK63_18190: Type VI secretion lipoprotein/VasD [K11906]
- AFK63_18175: type VI secretion system protein ImpL [K11891]
- AFK63_18180: hypothetical protein [K11892]
- AFK63_18085: molecular chaperone [K11907]

This pathway is Bacterial secretion system - Cronobacter muytjensii.
KEGG pathway cmw03070
Class: Environmental Information Processing > Membrane transport
